Organism: Synechococcus elongatus PCC 7942
Source: SynelCyc 26.5
This pathway was predicted computationally in this organism.

Steps:
1. H2O + NAD+ + IMP => H+ + XMP + NADH (EC 1.1.1.205)
   enzyme: inosine-5'-monophosphate dehydrogenase, encoded by guaB (SYNPCC7942_1831)
2. XMP + H2O + L-glutamine + ATP => 2 H+ + L-glutamate + GMP + diphosphate + AMP (EC 6.3.5.2)
   enzyme: putative glutamine amidotransferase, encoded by anL18 (SYNPCC7942_B2643)
   enzyme: GMP synthase, encoded by guaA (SYNPCC7942_0189)
3. GMP + ATP => GDP + ADP (EC 2.7.4.8)
   enzyme: Guanylate kinase, encoded by gmk (SYNPCC7942_1191); located in cytosol
4. GDP + ATP => GTP + ADP (EC 2.7.4.6)
   enzyme: Nucleoside-diphosphate kinase, encoded by ndk (SYNPCC7942_2497); located in cytosol
5. GDP + a reduced thioredoxin => dGDP + an oxidized thioredoxin + H2O (EC 1.17.4.1)
   enzyme: ribonucleoside-diphosphate reductase, encoded by nrdJ (SYNPCC7942_1609)
6. dGDP + ATP => dGTP + ADP (EC 2.7.4.6)
   enzyme: Nucleoside-diphosphate kinase, encoded by ndk (SYNPCC7942_2497); located in cytosol

Genes (6): guaB, anL18, guaA, gmk, ndk, nrdJ

Pathway name: superpathway of guanosine nucleotides de novo biosynthesis I

Identifier: PWY-7228
Pathway class: Purine Nucleotide De Novo Biosynthesis
Sub-pathways: guanosine deoxyribonucleotides de novo biosynthesis I; guanosine ribonucleotides de novo biosynthesis
Linked pathways: IMP -> Inosine-5'-phosphate Biosynthesis
Evidence: computational
